A KEGG organism pathway
Organism: Methylibium petroleiphilum (Prokaryotes > Bacteria > Betaproteobacteria > Methylibium)
Projected from a reference pathway through KEGG orthologs, so not all of it need apply to this organism.

[Reaction sequence 1]
1. Pyruvate + Thiamin diphosphate => 2-(alpha-Hydroxyethyl)thiamine diphosphate. Pyruvate + Thiamin diphosphate <=> 2-(alpha-Hydroxyethyl)thiamine diphosphate + CO2 (R00014, EC 1.2.4.1). Catalysed by pyruvate dehydrogenase E1 component: Mpe_A2128, Mpe_A0874.
2. 2-(alpha-Hydroxyethyl)thiamine diphosphate + Enzyme N6-(lipoyl)lysine <=> [Dihydrolipoyllysine-residue acetyltransferase] S-acetyldihydrolipoyllysine + Thiamin diphosphate (R03270, EC 1.2.4.1). Catalysed by pyruvate dehydrogenase E1 component: Mpe_A2128, Mpe_A0874.
3. [Dihydrolipoyllysine-residue acetyltransferase] S-acetyldihydrolipoyllysine <=> Acetyl-CoA + Enzyme N6-(dihydrolipoyl)lysine. Acetyl-CoA + Enzyme N6-(dihydrolipoyl)lysine <=> CoA + [Dihydrolipoyllysine-residue acetyltransferase] S-acetyldihydrolipoyllysine (R02569, EC 2.3.1.12). Catalysed by pyruvate dehydrogenase E2 component (dihydrolipoyllysine-residue acetyltransferase): Mpe_A1600, Mpe_A2127.
  Alternative to steps 1-3: Pyruvate => Acetyl-CoA. Pyruvate + CoA + NAD+ <=> Acetyl-CoA + CO2 + NADH + H+ (R00209, EC 1.2.1.104). Catalysed by pyruvate dehydrogenase E1 component: Mpe_A2128, Mpe_A0874; dihydrolipoyl dehydrogenase: Mpe_A2010, Mpe_A2524, Mpe_A2126; pyruvate dehydrogenase E2 component (dihydrolipoyllysine-residue acetyltransferase): Mpe_A1600, Mpe_A2127.
4. Enzyme N6-(dihydrolipoyl)lysine <=> Enzyme N6-(lipoyl)lysine. Enzyme N6-(dihydrolipoyl)lysine + NAD+ <=> Enzyme N6-(lipoyl)lysine + NADH + H+ (R07618, EC 1.8.1.4). Catalysed by dihydrolipoyl dehydrogenase: Mpe_A2010, Mpe_A2524, Mpe_A2126.

[Reaction sequence 2]
1. Phosphoenolpyruvate + CO2 => Oxaloacetate. Orthophosphate + Oxaloacetate <=> H2O + Phosphoenolpyruvate + CO2 (R00345, EC 4.1.1.31). Catalysed by phosphoenolpyruvate carboxylase: Mpe_A3003, Mpe_A3255.
2. Oxaloacetate <=> (S)-Malate. (S)-Malate + NAD+ <=> Oxaloacetate + NADH + H+ (R00342, EC 1.1.1.37). Catalysed by malate dehydrogenase: Mpe_A2172, Mpe_B0497.

[Reaction sequence 3]
1. (S)-Malate <=> Pyruvate + CO2. (S)-Malate + NADP+ <=> Pyruvate + CO2 + NADPH + H+ (R00216, EC 1.1.1.40). Catalysed by malate dehydrogenase (oxaloacetate-decarboxylating)(NADP+): Mpe_A0207.
2. Pyruvate <=> Phosphoenolpyruvate. ATP + Pyruvate + Orthophosphate <=> AMP + Phosphoenolpyruvate + Diphosphate (R00206, EC 2.7.9.1). Catalysed by pyruvate, orthophosphate dikinase: Mpe_B0560, Mpe_B0506.

[Further reactions]
  Pyruvate <=> Phosphoenolpyruvate. ATP + Pyruvate + H2O <=> AMP + Phosphoenolpyruvate + Orthophosphate (R00199, EC 2.7.9.2). Catalysed by pyruvate, water dikinase: Mpe_A1521.
  Phosphoenolpyruvate => Pyruvate. ATP + Pyruvate <=> ADP + Phosphoenolpyruvate (R00200, EC 2.7.1.40). Catalysed by pyruvate kinase: pykF (Mpe_A0290).
  Acetate <=> Acetyl adenylate. ATP + Acetate <=> Diphosphate + Acetyl adenylate (R00316, EC 6.2.1.1). Catalysed by acetyl-CoA synthetase: Mpe_A1385, Mpe_A0343.
  Acetyl adenylate <=> Acetyl-CoA. Acetyl adenylate + CoA <=> AMP + Acetyl-CoA (R00236, EC 6.2.1.1). Catalysed by acetyl-CoA synthetase: Mpe_A1385, Mpe_A0343.
  Acetyl-CoA => Acetoacetyl-CoA. 2 Acetyl-CoA <=> CoA + Acetoacetyl-CoA (R00238, EC 2.3.1.9). Catalysed by acetyl-CoA C-acetyltransferase: Mpe_A1776, Mpe_A1869, Mpe_A1536, Mpe_A3367.
  Acetyl-CoA => (S)-Malate. (S)-Malate + CoA <=> Acetyl-CoA + H2O + Glyoxylate (R00472, EC 2.3.3.9). Catalysed by malate synthase: Mpe_A0159.
  Acetyl-CoA => Malonyl-CoA. ATP + Acetyl-CoA + HCO3- <=> ADP + Orthophosphate + Malonyl-CoA (R00742, EC 6.4.1.2). Catalysed by acetyl-CoA carboxylase, biotin carboxylase subunit: Mpe_A3207; acetyl-CoA carboxylase carboxyl transferase subunit alpha: Mpe_A2454; acetyl-CoA carboxylase carboxyl transferase subunit beta: Mpe_A2155; acetyl-CoA carboxylase biotin carboxyl carrier protein: Mpe_A3206.
  Acetyl-CoA => alpha-Isopropylmalate. alpha-Isopropylmalate + CoA <=> Acetyl-CoA + 3-Methyl-2-oxobutanoic acid + H2O (R01213, EC 2.3.3.13). Catalysed by 2-isopropylmalate synthase: Mpe_A2101.
  (R)-Lactate => Pyruvate. (R)-Lactate + 2 Ferricytochrome c <=> Pyruvate + 2 Ferrocytochrome c + 2 H+ (R00197, EC 1.1.2.4). Catalysed by D-lactate dehydrogenase (cytochrome): Mpe_A3774.
  Phosphoenolpyruvate => Pyruvate. Nucleoside triphosphate + Pyruvate <=> NDP + Phosphoenolpyruvate (R02320, EC 2.7.1.40). Catalysed by pyruvate kinase: pykF.
  Oxaloacetate <=> Phosphoenolpyruvate. GTP + Oxaloacetate <=> GDP + Phosphoenolpyruvate + CO2 (R00431, EC 4.1.1.32). Catalysed by phosphoenolpyruvate carboxykinase (GTP): Mpe_A3705.
  Oxaloacetate <=> Phosphoenolpyruvate. ITP + Oxaloacetate <=> IDP + Phosphoenolpyruvate + CO2 (R00726, EC 4.1.1.32). Catalysed by phosphoenolpyruvate carboxykinase (GTP): Mpe_A3705.
  (S)-Malate <=> Fumarate. (S)-Malate <=> Fumarate + H2O (R01082, EC 4.2.1.2). Catalysed by fumarate hydratase, class I: Mpe_A1382; fumarate hydratase, class II: Mpe_A3332.
  (S)-Lactate => Pyruvate. (S)-Lactate + 2 Ferricytochrome c <=> Pyruvate + 2 Ferrocytochrome c + 2 H+ (R00196, EC 1.1.2.3). Catalysed by L-lactate dehydrogenase (cytochrome): Mpe_A0360, Mpe_A2829.
  Acetaldehyde <=> Acetyl-CoA. Acetaldehyde + CoA + NAD+ <=> Acetyl-CoA + NADH + H+ (R00228, EC 1.2.1.10). Catalysed by acetaldehyde/propanal dehydrogenase: Mpe_A3322, Mpe_A2267.
  Acetaldehyde <=> Acetate. Acetaldehyde + NAD+ + H2O <=> Acetate + NADH + H+ (R00710, EC 1.2.1.3). Catalysed by aldehyde dehydrogenase (NAD+): Mpe_A2577.
  Acetaldehyde <=> Acetate. Acetaldehyde + NADP+ + H2O <=> Acetate + NADPH + H+ (R00711, EC 1.2.1.-). Catalysed by aldehyde dehydrogenase: Mpe_A0599.
  (R)-S-Lactoylglutathione => (R)-Lactate. (R)-S-Lactoylglutathione + H2O <=> Glutathione + (R)-Lactate (R01736, EC 3.1.2.6). Catalysed by hydroxyacylglutathione hydrolase: Mpe_A2529, Mpe_A0934, Mpe_A0092.
  (R)-Lactaldehyde <=> Methylglyoxal. (R)-Lactaldehyde + NAD+ <=> Methylglyoxal + NADH + H+ (R02527, EC 1.1.1.79). Catalysed by glyoxylate/hydroxypyruvate reductase: Mpe_A0213.
  Methylglyoxal => Pyruvate. Methylglyoxal + NAD+ + H2O <=> Pyruvate + NADH + H+ (R00203, EC 1.2.1.22). Catalysed by lactaldehyde dehydrogenase / glycolaldehyde dehydrogenase: Mpe_A0361.
  (S)-Lactaldehyde => (S)-Lactate. (S)-Lactaldehyde + NAD+ + H2O <=> (S)-Lactate + NADH + H+ (R01446, EC 1.2.1.22). Catalysed by lactaldehyde dehydrogenase / glycolaldehyde dehydrogenase: Mpe_A0361.
  (R)-S-Lactoylglutathione <=> Methylglyoxal. (R)-S-Lactoylglutathione <=> Glutathione + Methylglyoxal (R02530, EC 4.4.1.5). Catalysed by lactoylglutathione lyase: Mpe_A1018, Mpe_A0933, Mpe_A2925, Mpe_A3617, Mpe_A3284.
  Ethanol <=> Acetaldehyde. Ethanol + 2 Ferricytochrome c <=> 2 Ferrocytochrome c + Acetaldehyde + 2 H+ (R05198, EC 1.1.2.8). Catalysed by alcohol dehydrogenase (cytochrome c): Mpe_A0473, Mpe_A1595, Mpe_A0363, Mpe_A0341, Mpe_A1591.

[Other genes on the map]
  Mpe_A1511: putative 2-hydroxyacid dehydrogenase [K00090; EC 1.1.1.79, 1.1.1.81, 1.1.1.215]

Name of this pathway: Pyruvate metabolism - Methylibium petroleiphilum
KEGG pathway mpt00620
Class: Metabolism > Carbohydrate metabolism

[Modules complete in this genome]
  CAM (Crassulacean acid metabolism), dark (M00168)
  Pyruvate oxidation, pyruvate => acetyl-CoA (M00307)
  CAM (Crassulacean acid metabolism), light (M00169)
